Flagellar assembly - Alistipes sp. dk3624
KEGG pathway ald02040
Organism: Alistipes sp. dk3624 (Prokaryotes > Bacteria > Bacteroidota > Alistipes)
Genes are placed on KEGG's reference pathway by orthology. The organism may not use every step.
Class: Cellular Processes > Cell motility

## Genes
  GFH31_09065: OmpA family protein [K02557]
  GFH31_05520: sigma-70 family RNA polymerase sigma factor [K03086]
  rpoN (GFH31_05095): RNA polymerase factor sigma-54 [K03092]
